Pathway: Pyruvate metabolism - Stylophora pistillata (Smooth Cauliflower Coral)
KEGG pathway spis00620
Organism: Stylophora pistillata (Smooth Cauliflower Coral) (Eukaryotes > Animals > other Eumetazoa > Cnidarians)
The steps and any description are KEGG's general ones. This genome's genes are matched to them by orthology.
Class: Metabolism > Carbohydrate metabolism

Pyruvate oxidation, pyruvate => acetyl-CoA (module M00307, complete in this genome)
Step 1: Pyruvate + Thiamin diphosphate => 2-(alpha-Hydroxyethyl)thiamine diphosphate. Pyruvate + Thiamin diphosphate <=> 2-(alpha-Hydroxyethyl)thiamine diphosphate + CO2 (R00014, EC 1.2.4.1). Catalysed by pyruvate dehydrogenase E1 component subunit alpha: 111337595; pyruvate dehydrogenase E1 component subunit beta: 111344753.
Step 2: 2-(alpha-Hydroxyethyl)thiamine diphosphate + Enzyme N6-(lipoyl)lysine <=> [Dihydrolipoyllysine-residue acetyltransferase] S-acetyldihydrolipoyllysine + Thiamin diphosphate (R03270, EC 1.2.4.1). Catalysed by pyruvate dehydrogenase E1 component subunit alpha: 111337595; pyruvate dehydrogenase E1 component subunit beta: 111344753.
Step 3: [Dihydrolipoyllysine-residue acetyltransferase] S-acetyldihydrolipoyllysine <=> Acetyl-CoA + Enzyme N6-(dihydrolipoyl)lysine. Acetyl-CoA + Enzyme N6-(dihydrolipoyl)lysine <=> CoA + [Dihydrolipoyllysine-residue acetyltransferase] S-acetyldihydrolipoyllysine (R02569, EC 2.3.1.12). Catalysed by pyruvate dehydrogenase E2 component (dihydrolipoyllysine-residue acetyltransferase): 111343902.
* Alternative to steps 1-3: Pyruvate => Acetyl-CoA. Pyruvate + CoA + NAD+ <=> Acetyl-CoA + CO2 + NADH + H+ (R00209, EC 1.2.1.104). Catalysed by pyruvate dehydrogenase E1 component subunit alpha: 111337595; pyruvate dehydrogenase E1 component subunit beta: 111344753; dihydrolipoyl dehydrogenase: 111338310; pyruvate dehydrogenase E2 component (dihydrolipoyllysine-residue acetyltransferase): 111343902.
Step 4: Enzyme N6-(dihydrolipoyl)lysine <=> Enzyme N6-(lipoyl)lysine. Enzyme N6-(dihydrolipoyl)lysine + NAD+ <=> Enzyme N6-(lipoyl)lysine + NADH + H+ (R07618, EC 1.8.1.4). Catalysed by dihydrolipoyl dehydrogenase: 111338310.

Further reactions
* (S)-Malate <=> Pyruvate + CO2. (S)-Malate + NADP+ <=> Pyruvate + CO2 + NADPH + H+ (R00216, EC 1.1.1.40). Catalysed by malate dehydrogenase (oxaloacetate-decarboxylating)(NADP+): 111334973.
* Oxaloacetate <=> (S)-Malate. (S)-Malate + NAD+ <=> Oxaloacetate + NADH + H+ (R00342, EC 1.1.1.37). Catalysed by malate dehydrogenase: 111346368, 111319376; malate dehydrogenase: 111336554.
* Phosphoenolpyruvate => Pyruvate. ATP + Pyruvate <=> ADP + Phosphoenolpyruvate (R00200, EC 2.7.1.40). Catalysed by pyruvate kinase: 111335270.
* Acetyl phosphate => Acetate. Acetyl phosphate + H2O <=> Acetate + Orthophosphate (R00317, EC 3.6.1.7). Catalysed by acylphosphatase: 111332116.
* Acetate <=> Acetyl adenylate. ATP + Acetate <=> Diphosphate + Acetyl adenylate (R00316, EC 6.2.1.1). Catalysed by acetyl-CoA synthetase: 111334684, 111323197.
* Acetyl adenylate <=> Acetyl-CoA. Acetyl adenylate + CoA <=> AMP + Acetyl-CoA (R00236, EC 6.2.1.1). Catalysed by acetyl-CoA synthetase: 111334684, 111323197.
* Acetyl-CoA => Acetoacetyl-CoA. 2 Acetyl-CoA <=> CoA + Acetoacetyl-CoA (R00238, EC 2.3.1.9). Catalysed by acetyl-CoA C-acetyltransferase: 111334398, 111333921.
* Pyruvate => Oxaloacetate. ATP + Pyruvate + HCO3- <=> ADP + Orthophosphate + Oxaloacetate (R00344, EC 6.4.1.1). Catalysed by pyruvate carboxylase: 111342608.
* Acetyl-CoA => Malonyl-CoA. ATP + Acetyl-CoA + HCO3- <=> ADP + Orthophosphate + Malonyl-CoA (R00742, EC 6.4.1.2). Catalysed by acetyl-CoA carboxylase / biotin carboxylase 1: 111343443.
* (R)-Lactate => Pyruvate. (R)-Lactate + 2 Ferricytochrome c <=> Pyruvate + 2 Ferrocytochrome c + 2 H+ (R00197, EC 1.1.2.4). Catalysed by D-lactate dehydrogenase (cytochrome): 111322222.
* Phosphoenolpyruvate => Pyruvate. Nucleoside triphosphate + Pyruvate <=> NDP + Phosphoenolpyruvate (R02320, EC 2.7.1.40). Catalysed by pyruvate kinase: 111335270.
* Oxaloacetate <=> Phosphoenolpyruvate. GTP + Oxaloacetate <=> GDP + Phosphoenolpyruvate + CO2 (R00431, EC 4.1.1.32). Catalysed by phosphoenolpyruvate carboxykinase (GTP): 111337936, 111337945.
* Oxaloacetate <=> Phosphoenolpyruvate. ITP + Oxaloacetate <=> IDP + Phosphoenolpyruvate + CO2 (R00726, EC 4.1.1.32). Catalysed by phosphoenolpyruvate carboxykinase (GTP): 111337936, 111337945.
* (S)-Lactate <=> Pyruvate. (S)-Lactate + NAD+ <=> Pyruvate + NADH + H+ (R00703, EC 1.1.1.27). Catalysed by L-lactate dehydrogenase: 111336407.
* Ethanol <=> Acetaldehyde. Ethanol + NADP+ <=> Acetaldehyde + NADPH + H+ (R00746, EC 1.1.1.2). Catalysed by alcohol dehydrogenase (NADP+): 111321173, 111333584.
* Acetaldehyde <=> Acetate. Acetaldehyde + NAD+ + H2O <=> Acetate + NADH + H+ (R00710, EC 1.2.1.3). Catalysed by aldehyde dehydrogenase (NAD+): 111323739, 111341368, 111334098, 111345420; aldehyde dehydrogenase family 9 member A1: 111332314; aldehyde dehydrogenase family 7 member A1: 111337300.
* Ethanol <=> Acetaldehyde. Ethanol + NAD+ <=> Acetaldehyde + NADH + H+ (R00754, EC 1.1.1.1). Catalysed by S-(hydroxymethyl)glutathione dehydrogenase / alcohol dehydrogenase: 111328033.
* (R)-S-Lactoylglutathione => (R)-Lactate. (R)-S-Lactoylglutathione + H2O <=> Glutathione + (R)-Lactate (R01736, EC 3.1.2.6). Catalysed by hydroxyacylglutathione hydrolase: 111324791.
* (R)-Lactaldehyde <=> Methylglyoxal. (R)-Lactaldehyde + NAD+ <=> Methylglyoxal + NADH + H+ (R02527, EC 1.1.1.79). Catalysed by glyoxylate/hydroxypyruvate reductase: 111329423.
* (R)-S-Lactoylglutathione <=> Methylglyoxal. (R)-S-Lactoylglutathione <=> Glutathione + Methylglyoxal (R02530, EC 4.4.1.5). Catalysed by lactoylglutathione lyase: 111335008, 111330370.

Compounds on the reference map, across all species
Pyruvate; Acetyl-CoA; Acetate; Oxaloacetate; Succinate; Formate; Thiamin diphosphate; Phosphoenolpyruvate; Malonyl-CoA; Acetaldehyde; Fumarate; (S)-Malate; (S)-Lactate; Acetyl phosphate; (R)-Lactate; Acetoacetyl-CoA; (S)-Lactaldehyde; Ethanol; Methylglyoxal; (R)-Lactaldehyde; (R)-2-Hydroxybutane-1,2,4-tricarboxylate; (R)-2-Ethylmalate; alpha-Isopropylmalate; Acetylenedicarboxylate; (R)-S-Lactoylglutathione; 2-Hydroxyethylenedicarboxylate; 2-(alpha-Hydroxyethyl)thiamine diphosphate; Acetyl adenylate; 2-Propylmalate; Enzyme N6-(lipoyl)lysine; Enzyme N6-(dihydrolipoyl)lysine; [Dihydrolipoyllysine-residue acetyltransferase] S-acetyldihydrolipoyllysine

Modules complete in this genome
* Pyruvate oxidation, pyruvate => acetyl-CoA (M00307)

Related pathways
* Glycolysis / Gluconeogenesis; Citrate cycle (TCA cycle); Fatty acid biosynthesis; Alanine, aspartate and glutamate metabolism; Glycine, serine and threonine metabolism; Valine, leucine and isoleucine biosynthesis; Glyoxylate and dicarboxylate metabolism; Propanoate metabolism; Butanoate metabolism; Nicotinate and nicotinamide metabolism
